A KEGG organism pathway
Organism: Thioalkalivibrio nitratireducens (Prokaryotes > Bacteria > other Gammaproteobacteria > Thioalkalivibrio)
Projected from a reference pathway through KEGG orthologs, so not all of it need apply to this organism.

Reactions:
Geranylgeranyl diphosphate => Prephytoene diphosphate. 2 Geranylgeranyl diphosphate <=> Diphosphate + Prephytoene diphosphate (R02065, EC 2.5.1.32). Catalysed by 15-cis-phytoene synthase: crtB_[H] (TVNIR_1519).
Prephytoene diphosphate => 15-cis-Phytoene. Prephytoene diphosphate <=> Diphosphate + 15-cis-Phytoene (R04218, EC 2.5.1.32). Catalysed by 15-cis-phytoene synthase: crtB_[H].
Prephytoene diphosphate => 15-cis-Phytoene. Prephytoene diphosphate <=> all-trans-Phytoene + Diphosphate (R07270, EC 2.5.1.32). Catalysed by 15-cis-phytoene synthase: crtB_[H].

This pathway is Carotenoid biosynthesis - Thioalkalivibrio nitratireducens.
KEGG pathway tni00906
Class: Metabolism > Metabolism of terpenoids and polyketides
